Phospholipid metabolism in Massilia forsythiae

Class: Lipid metabolism. Proteins placed by automatic annotation (unreviewed entries).

Member: acyl phosphate:glycerol-3-phosphate acyltransferase (EC 2.3.1.275). Genes: plsY (HH212_12015, A0A7Z2ZSX5)
  an acyl phosphate + sn-glycerol 3-phosphate = a 1-acyl-sn-glycero-3-phosphate + phosphate [RHEA:34075]
Member: phosphate acyltransferase (EC 2.3.1.274). Genes: plsX (HH212_16840, A0A7Z2ZTK9)
  a fatty acyl-[ACP] + phosphate = an acyl phosphate + holo-[ACP] [RHEA:42292]
